KLKB1: predicted functional interactions
Reactome functional interaction network. Organism: Homo sapiens.

KLKB1 has a predicted functional interaction (classifier score) with KLK1 (0.89).